Lactobacillus melliventris strain Hma8 (Tjmoutinho/Lactobacillus): Nicotinate and nicotinamide metabolism
Organism: Lactobacillus melliventris
7 reactions and 6 genes.
The model file names no subsystems; reactions are grouped by the subsystem or pathway that their identifiers have in BiGG, VMH, KEGG or MetaCyc, so a group may be only a fragment of its pathway.

1. ATP:N-ribosylnicotinamide 5'-phosphotransferase, EC 2.7.1.22
   ATP + N-Ribosylnicotinamide <-> ADP + H+ + Nicotinamide ribonucleotide  (cytosol)
   Genes: 1218507_._3_._peg_._1253

2. ATP:nicotinamide-nucleotide adenylyltransferase, EC 2.7.7.1, 2.7.7.18
   ATP + Nicotinamide ribonucleotide <-> NAD + PPi  (cytosol)
   Genes: 1218507_._3_._peg_._1390

3. ATP:NAD+ 2'-phosphotransferase, EC 2.7.1.23
   ATP + NAD <-> NADP + ADP + H+  (cytosol)
   Genes: 1218507_._3_._peg_._788

4. Nicotinate-nucleotide:pyrophosphate phosphoribosyltransferase (carboxylating), EC 2.4.2.19
   H+ + PRPP + Quinolinate -> CO2 + PPi + Nicotinate ribonucleotide  (cytosol)
   Genes: 1218507_._3_._peg_._1658

5. ATP:nicotinamide-nucleotide adenylyltransferase, EC 2.7.7.1, 2.7.7.18
   ATP + Nicotinate ribonucleotide <-> PPi + Deamido-NAD  (cytosol)
   Genes: 1218507_._3_._peg_._1390 or 1218507_._3_._peg_._1390

6. deamido-NAD+:ammonia ligase (AMP-forming), EC 6.3.1.5, 6.3.5.1
   ATP + NH3 + Deamido-NAD -> NAD + PPi + AMP + 2 H+  (cytosol)
   Genes: 1218507_._3_._peg_._650

7. Nicotinate D-ribonucleotide:diphosphate phosphoribosyltransferase, EC 2.4.2.11
   PPi + Nicotinate ribonucleotide <-> PRPP + Niacin  (cytosol)
   Genes: 1218507_._3_._peg_._649

Genes: 1218507_._3_._peg_._1658, 1218507_._3_._peg_._1390, 1218507_._3_._peg_._649, 1218507_._3_._peg_._1253, 1218507_._3_._peg_._788, 1218507_._3_._peg_._650